# Protein translocation > chloroplast > inner envelope Sec2 post-import insertion system > component SecY2

Organism: Vaccinium macrocarpon
Source: MapMan bin assignment (PLAZA 5.0)

Genes assigned to this bin (1):
- vmacro14920

Identifier: 23.1.4.2
Parent bin: Protein translocation > chloroplast > inner envelope Sec2 post-import insertion system
